Pathway: Ubiquinone and other terpenoid-quinone biosynthesis - Massilia litorea
KEGG pathway mlir00130
Organism: Massilia litorea (Prokaryotes > Bacteria > Betaproteobacteria > Massilia)
Genes are placed on KEGG's reference pathway by orthology. The organism may not use every step.
Class: Metabolism > Metabolism of cofactors and vitamins

Ubiquinone (UQ), also called coenzyme Q, and plastoquinone (PQ) are electron carriers in oxidative phosphorylation and photosynthesis, respectively. The quinoid nucleus of ubiquinone is derived from the shikimate pathway; 4-hydroxybenzoate is directly formed from chorismate in bacteria, while it can be formed from either chorismate or tyrosine in yeast. The following biosynthesis of terpenoid moiety involves reactions of prenylation, decarboxylation, and three hydroxylations alternating with three methylations. The order of these reactions are somewhat different between bacteria and yeast. Phylloquinone (vitamin K1), menaquinone (vitamin K2), and tocopherol (vitamin E) are fat-soluble vitamins. Phylloquinone is a compound present in all photosynthetic plants serving as a cofactor for photosystem I-mediated electron transport. Menaquinone is an obligatory component of the electron-transfer pathway in bacteria.

## Ubiquinone biosynthesis, prokaryotes, chorismate (+ polyprenyl-PP) => ubiquinol (module M00117, partly present)
1. Chorismate <=> 4-Hydroxybenzoate. 4-Hydroxybenzoate + Pyruvate <=> Chorismate (R01302, EC 4.1.3.40). Catalysed by chorismate lyase: LPB04_09015.
2. 4-Hydroxybenzoate + all-trans-Polyprenyl diphosphate => 4-Hydroxy-3-polyprenylbenzoate. all-trans-Polyprenyl diphosphate + 4-Hydroxybenzoate <=> 4-Hydroxy-3-polyprenylbenzoate + Diphosphate (R05000, EC 2.5.1.39). Catalysed by 4-hydroxybenzoate polyprenyltransferase: ubiA (LPB04_01455).
3. 4-Hydroxy-3-polyprenylbenzoate => 2-Polyprenylphenol. 2-Polyprenylphenol + CO2 <=> 4-Hydroxy-3-polyprenylbenzoate (R04985, EC 4.1.1.98). Catalysed by 4-hydroxy-3-polyprenylbenzoate decarboxylase: ubiD (LPB04_21545); flavin prenyltransferase: LPB04_05410.
4. 2-Polyprenylphenol => 2-Polyprenyl-6-hydroxyphenol. Reaction R08768. No gene is listed for this step.
5. 2-Polyprenyl-6-hydroxyphenol => 2-Polyprenyl-6-methoxyphenol. 2-Polyprenyl-6-hydroxyphenol + S-Adenosyl-L-methionine <=> 2-Polyprenyl-6-methoxyphenol + S-Adenosyl-L-homocysteine (R08769, EC 2.1.1.222). Catalysed by 2-polyprenyl-6-hydroxyphenyl methylase / 3-demethylubiquinone-9 3-methyltransferase: ubiG (LPB04_22530).
6. 2-Polyprenyl-6-methoxyphenol => 2-Methoxy-6-all-trans-polyprenyl-1,4-benzoquinol. 2-Polyprenyl-6-methoxyphenol + Oxygen <=> 2-Methoxy-6-all-trans-polyprenyl-1,4-benzoquinol + H2O (R12658, EC 1.14.13.-). Catalysed by 2-octaprenyl-6-methoxyphenol hydroxylase: LPB04_07560.
7. 2-Methoxy-6-all-trans-polyprenyl-1,4-benzoquinol => 5-Methoxy-2-methyl-3-(all-trans-polyprenyl)benzene-1,4-diol. S-Adenosyl-L-methionine + 2-Methoxy-6-all-trans-polyprenyl-1,4-benzoquinol <=> S-Adenosyl-L-homocysteine + 5-Methoxy-2-methyl-3-(all-trans-polyprenyl)benzene-1,4-diol (R09737, EC 2.1.1.201). Catalysed by demethylmenaquinone methyltransferase / 2-methoxy-6-polyprenyl-1,4-benzoquinol methylase: ubiE (LPB04_03465).
8. 5-Methoxy-2-methyl-3-(all-trans-polyprenyl)benzene-1,4-diol => 3-Demethylubiquinol. 5-Methoxy-2-methyl-3-(all-trans-polyprenyl)benzene-1,4-diol + Reduced acceptor + Oxygen <=> 3-Demethylubiquinol + Acceptor + H2O (R12067, EC 1.14.99.60). Catalysed by 3-demethoxyubiquinol 3-hydroxylase: coq7 (LPB04_02125).
9. 3-Demethylubiquinol => Ubiquinol. S-Adenosyl-L-methionine + 3-Demethylubiquinol <=> S-Adenosyl-L-homocysteine + Ubiquinol (R12657, EC 2.1.1.64). Catalysed by 2-polyprenyl-6-hydroxyphenyl methylase / 3-demethylubiquinone-9 3-methyltransferase: ubiG.

## Further reactions
  Demethylmenaquinol => Menaquinol. Demethylmenaquinol + S-Adenosyl-L-methionine <=> Menaquinol + S-Adenosyl-L-homocysteine (R09736, EC 2.1.1.163). Catalysed by demethylmenaquinone methyltransferase / 2-methoxy-6-polyprenyl-1,4-benzoquinol methylase: ubiE.
  Phylloquinone => Phylloquinol. Phylloquinone + NADH + H+ <=> Phylloquinol + NAD+ (R03816, EC 1.6.5.2). Catalysed by NAD(P)H dehydrogenase (quinone): wrbA (LPB04_19025).
  Links 2-Polyprenyl-3-methyl-6-methoxy-1,4-benzoquinone and 2-Polyprenyl-3-methyl-5-hydroxy-6-methoxy-1,4-benzoquinone. 2-Polyprenyl-3-methyl-6-methoxy-1,4-benzoquinone + Reduced acceptor + Oxygen <=> 2-Polyprenyl-3-methyl-5-hydroxy-6-methoxy-1,4-benzoquinone + Acceptor + H2O (R08775, EC 1.14.13.-). Catalysed by 3-demethoxyubiquinol 3-hydroxylase: coq7.
  Menaquinone => Menaquinol. Menaquinone + H+ + NADH <=> Menaquinol + NAD+ (R02964, EC 1.6.5.2). Catalysed by NAD(P)H dehydrogenase (quinone): wrbA.
  3-(4-Hydroxyphenyl)pyruvate => Homogentisate. 3-(4-Hydroxyphenyl)pyruvate + Oxygen <=> Homogentisate + CO2 (R02521, EC 1.13.11.27). Catalysed by 4-hydroxyphenylpyruvate dioxygenase: hppD (LPB04_16495), hppD (LPB04_17415), LPB04_18560.
  2-Polyprenyl-6-methoxyphenol + Oxygen <=> 2-Polyprenyl-6-methoxy-1,4-benzoquinone + H2O (R08773, EC 1.14.13.-). Catalysed by 2-octaprenyl-6-methoxyphenol hydroxylase: LPB04_07560.
  2-Polyprenyl-6-methoxy-1,4-benzoquinone + S-Adenosyl-L-methionine <=> 2-Polyprenyl-3-methyl-6-methoxy-1,4-benzoquinone + S-Adenosyl-L-homocysteine (R08774). Catalysed by demethylmenaquinone methyltransferase / 2-methoxy-6-polyprenyl-1,4-benzoquinol methylase: ubiE.
